MapMan bin: Vesicle trafficking > post-Golgi trafficking > target membrane fusion > regulation > regulatory protein (alpha-SNAP/SEC17)
Species: Carpinus fangiana
Database: MapMan bin assignment (PLAZA 5.0)
Identifier: 22.3.5.2.5
Parent bin: Vesicle trafficking > post-Golgi trafficking > target membrane fusion > regulation

Genes assigned to this bin (3):
- Cfa001240
- Cfa017089
- Cfa025190
